# GPR17
Organism: Ovis aries

Ligands in cell-cell communication lists:
- CXCL12: listed by ConnectomeDB2025; inferred from the human pair; PMID 26971834